L-valine biosynthesis in Gelatoporia subvermispora B

Class: Amino-acid biosynthesis. Proteins placed by automatic annotation (unreviewed entries).

Sub-pathway: L-valine from pyruvate
Step 1 of 4: acetolactate synthase (EC 2.2.1.6). Genes: CERSUDRAFT_113276 (M2PNV8)
  2 pyruvate + H(+) = (2S)-2-acetolactate + CO2 [RHEA:25249]
Step 2 of 4: ketol-acid reductoisomerase (NADP(+)) (EC 1.1.1.86); ketol-acid reductoisomerase [NAD(P)(+)] (EC 1.1.1.383). Genes: CERSUDRAFT_108211 (M2R3I8)
  (2R)-2,3-dihydroxy-3-methylbutanoate + NADP(+) = (2S)-2-acetolactate + NADPH + H(+) [RHEA:22068]
  (2R,3R)-2,3-dihydroxy-3-methylpentanoate + NADP(+) = (S)-2-ethyl-2-hydroxy-3-oxobutanoate + NADPH + H(+) [RHEA:13493]
Step 3 of 4: dihydroxy-acid dehydratase (EC 4.2.1.9). Genes: CERSUDRAFT_114198 (M2RGH9)
  (2R)-2,3-dihydroxy-3-methylbutanoate = 3-methyl-2-oxobutanoate + H2O [RHEA:24809]
  (2R,3R)-2,3-dihydroxy-3-methylpentanoate = (S)-3-methyl-2-oxopentanoate + H2O [RHEA:27694]
Step 3 of 4: dihydroxy-acid dehydratase (EC 4.2.1.9). Genes: CERSUDRAFT_112112 (M2RLV6)
  (2R,3R)-2,3-dihydroxy-3-methylpentanoate = (S)-3-methyl-2-oxopentanoate + H2O [RHEA:27694]
  (2R)-2,3-dihydroxy-3-methylbutanoate = 3-methyl-2-oxobutanoate + H2O [RHEA:24809]

Not placed at a step:
Other members. Genes: CERSUDRAFT_141850 (M2Q9Q9), CERSUDRAFT_110611 (M2RT08)
